Pathway: Protein export - Stenotrophomonas oahuensis
KEGG pathway sou03060
Organism: Stenotrophomonas oahuensis (Prokaryotes > Bacteria > other Gammaproteobacteria > Stenotrophomonas)
The steps and any description are KEGG's general ones. This genome's genes are matched to them by orthology.
Class: Genetic Information Processing > Folding, sorting and degradation

The protein export is the active transport of proteins from the cytoplasm to the exterior of the cell, or to the periplasmic compartment in Gram-negative bacteria. The sec dependent pathway is the general protein export system that transports newly synthesized proteins into or across the cell membrane. The translocation channel is formed from a conserved trimeric membrane protein complex, called the Sec61/SecY complex. The twin-arginine translocation (Tat) pathway is another protein transport system that transports folded proteins in bacteria, archaea, and chloroplasts. Many Tat systems comprise three functionally different membrane proteins, TatA, TatB, and TatC, but TatA and TatE seem to have overlapping functions, with TatA having by far the more important role.

Genes
secY (PDM29_11595): (GenBank) preprotein translocase subunit SecY [K03076]
secE (PDM29_11430): (GenBank) preprotein translocase subunit SecE [K03073]
secG (PDM29_00915): (GenBank) preprotein translocase subunit SecG [K03075]
secD (PDM29_15425): (GenBank) protein translocase subunit SecD [K03072]
secF (PDM29_15430): (GenBank) protein translocase subunit SecF [K03074]
yajC (PDM29_15420): (GenBank) preprotein translocase subunit YajC [K03210]
yidC (PDM29_07145): (GenBank) membrane protein insertase YidC [K03217]
secA (PDM29_10825): (GenBank) preprotein translocase subunit SecA [K03070; EC 7.4.2.8]
secB (PDM29_07995): (GenBank) protein-export chaperone SecB [K03071]
ffh (PDM29_13405): (GenBank) signal recognition particle protein [K03106; EC 3.6.5.4]
ffs (PDM29_11995): (GenBank) signal recognition particle sRNA small type [K01983]
ftsY (PDM29_15130): (GenBank) signal recognition particle-docking protein FtsY [K03110]
tatA (PDM29_06855): (GenBank) Sec-independent protein translocase subunit TatA [K03116]
tatB (PDM29_06850): (GenBank) Sec-independent protein translocase protein TatB [K03117]
tatC (PDM29_06845): (GenBank) twin-arginine translocase subunit TatC [K03118]
lepB (PDM29_01750): (GenBank) signal peptidase I [K03100; EC 3.4.21.89]
lepB (PDM29_08465): (GenBank) signal peptidase I [K03100; EC 3.4.21.89]
lspA (PDM29_13240): (GenBank) signal peptidase II [K03101; EC 3.4.23.36]
